Butanoate metabolism in Aquabacterium parvum B6
Subsystem of EMBL GEMs Aquabacterium parvum B6, a genome-scale metabolic model of Aquabacterium parvum B6. It holds 5 reactions and 4 genes.
The model file names no subsystems; reactions are grouped by the subsystem or pathway that their identifiers have in BiGG, VMH, KEGG or MetaCyc, so a group may be only a fragment of its pathway.

1. Acetoin dehydrogenase (ACTD), EC 1.1.1.303
   NAD+ + R Acetoin -> H+ + NADH + Diacetyl  (cytosol)
   Genes: WP_083505772.1

2. Acetoin dehydrogenase (ACTDa)
   NADP+ + R Acetoin -> H+ + NADPH + Diacetyl  (cytosol)
   Genes: WP_083505772.1

3. Butyrate kinase (BUTKr), EC 2.7.2.7
   ATP + Butyrate (n-C4:0) -> ADP + Butanoyl phosphate  (cytosol)

4. Phosphate butyryltransferase (PBUTT), EC 2.3.1.19
   Butanoyl-CoA + Phosphate <-> CoA + Butanoyl phosphate  (cytosol)
   Genes: WP_058086641.1

5. HCO3 equilibration reaction (HCO3E), EC 4.2.1.1
   CO2 + H2O <-> H+ + Bicarbonate  (cytosol)
   Genes: WP_058086193.1 or WP_058089298.1 (can also be spontaneous)

Genes: WP_083505772.1, WP_058086193.1, WP_058089298.1, WP_058086641.1